Prephenate biosynthesis in Anaerotruncus colihominis

Class: Metabolic intermediate biosynthesis. Proteins placed by automatic annotation (unreviewed entries).

Sub-pathway: prephenate from chorismate
Step 1 of 1: chorismate mutase (EC 5.4.99.5); prephenate dehydratase (EC 4.2.1.51). Genes: B5F11_03570 (A0A174RL70), D0435_01695 (A0A845QFJ4)
  chorismate = prephenate [RHEA:13897]
  prephenate + H(+) = 3-phenylpyruvate + CO2 + H2O [RHEA:21648]
